# Growth hormone 1 (Somatotropin, Gh1, UniProt P01244)

Organism: Rattus norvegicus

## Function
Plays an important role in growth control. Its major role in stimulating body growth is to stimulate the liver and other tissues to secrete IGF-1. It stimulates both the differentiation and proliferation of myoblasts. It also stimulates amino acid uptake and protein synthesis in muscle and other tissues.

## Regulation
Growth hormone 1 activates (+) Growth hormone receptor